Pyridoxal 5'-phosphate salvage in Edaphosphingomonas laterariae

Class: Cofactor metabolism. Proteins placed by automatic annotation (unreviewed entries).

Sub-pathway: pyridoxal 5'-phosphate from pyridoxine 5'-phosphate
Step 1 of 1: pyridoxal 5'-phosphate synthase (EC 1.4.3.5). Genes: pdxH (SAMN06295912_11128, A0A239G4D1)
  pyridoxine 5'-phosphate + O2 = pyridoxal 5'-phosphate + H2O2 [RHEA:15149]
  pyridoxamine 5'-phosphate + O2 + H2O = pyridoxal 5'-phosphate + H2O2 + NH4(+) [RHEA:15817]
